Organism: Pyramidobacter piscolens CE91-St28, genome GCF_022846135.1 (Synergistota); 8 of 10 orthologous groups of one pathway present.

- AcoB, Pyruvate/2-oxoglutarate/acetoin dehydrogenase complex, dehydrogenase (E1) component, beta subunit (COG0022; EC 1.2.4.1): MWL86_RS01640 (WP_244388982.1, 325 aa), MWL86_RS09615 (WP_244388537.1, 325 aa)
  N(6)-[(R)-lipoyl]-L-lysyl-[protein] + pyruvate + H(+) = N(6)-[(R)-S(8)-acetyldihydrolipoyl]-L-lysyl-[protein] + CO2
- AceF, Pyruvate/2-oxoglutarate dehydrogenase complex, dihydrolipoamide acyltransferase (E2) component (COG0508; EC 2.3.1.12): MWL86_RS01630 (WP_009165277.1, 397 aa), MWL86_RS09590 (WP_244388533.1, 573 aa), MWL86_RS09595 (WP_244388534.1, 483 aa)
  N(6)-[(R)-dihydrolipoyl]-L-lysyl-[protein] + acetyl-CoA = N(6)-[(R)-S(8)-acetyldihydrolipoyl]-L-lysyl-[protein] + CoA
- PorA, Pyruvate:ferredoxin oxidoreductase or related 2-oxoacid:ferredoxin oxidoreductase, alpha subunit (COG0674; EC 1.2.7.1): MWL86_RS01000 (WP_244388921.1, 392 aa), MWL86_RS08355 (WP_078016761.1, 350 aa), MWL86_RS08375 (WP_244388385.1, 1185 aa), MWL86_RS09280 (WP_244388501.1, 378 aa), MWL86_RS09865 (WP_009166018.1, 1188 aa)
  2 oxidized [2Fe-2S]-[ferredoxin] + pyruvate + CoA = 2 reduced [2Fe-2S]-[ferredoxin] + acetyl-CoA + CO2 + H(+)
- PorB, Pyruvate:ferredoxin oxidoreductase or related 2-oxoacid:ferredoxin oxidoreductase, beta subunit (COG1013; EC 1.2.7.1): MWL86_RS00995 (WP_244388920.1, 316 aa), MWL86_RS08350 (WP_009164321.1, 247 aa), MWL86_RS08375 (WP_244388385.1, 1185 aa), MWL86_RS09275 (WP_078015083.1, 272 aa), MWL86_RS09865 (WP_009166018.1, 1188 aa)
  2 oxidized [2Fe-2S]-[ferredoxin] + pyruvate + CoA = 2 reduced [2Fe-2S]-[ferredoxin] + acetyl-CoA + CO2 + H(+)
- PorG, Pyruvate:ferredoxin oxidoreductase or related 2-oxoacid:ferredoxin oxidoreductase, gamma subunit (COG1014; EC 1.2.7.1): MWL86_RS00395 (WP_009164054.1, 197 aa), MWL86_RS01010 (WP_244388923.1, 192 aa), MWL86_RS04535 (WP_244389343.1, 197 aa), MWL86_RS08345 (WP_009164320.1, 183 aa), MWL86_RS08375 (WP_244388385.1, 1185 aa), MWL86_RS09270 (WP_244388500.1, 189 aa), MWL86_RS09865 (WP_009166018.1, 1188 aa)
  2 oxidized [2Fe-2S]-[ferredoxin] + pyruvate + CoA = 2 reduced [2Fe-2S]-[ferredoxin] + acetyl-CoA + CO2 + H(+)
- AcoA, TPP-dependent pyruvate or acetoin dehydrogenase subunit alpha (COG1071; EC 1.2.4.1): MWL86_RS01645 (WP_154529102.1, 319 aa), MWL86_RS09620 (WP_279612160.1, 334 aa)
  N(6)-[(R)-lipoyl]-L-lysyl-[protein] + pyruvate + H(+) = N(6)-[(R)-S(8)-acetyldihydrolipoyl]-L-lysyl-[protein] + CO2
- PorD, Pyruvate:ferredoxin oxidoreductase or related 2-oxoacid:ferredoxin oxidoreductase, delta subunit (COG1144; EC 1.2.7.1): MWL86_RS01005 (WP_244388922.1, 101 aa), MWL86_RS01570 (WP_040550924.1, 276 aa), MWL86_RS09865 (WP_009166018.1, 1188 aa)
  2 oxidized [2Fe-2S]-[ferredoxin] + pyruvate + CoA = 2 reduced [2Fe-2S]-[ferredoxin] + acetyl-CoA + CO2 + H(+)
- PflD, Pyruvate-formate lyase (COG1882; EC 2.3.1.54): MWL86_RS00840 (WP_009163681.1, 748 aa)
  formate + acetyl-CoA = pyruvate + CoA
Not found in this genome: AceE (COG2609), PDC1 (COG3961)

Pathway or system: Pyruvate oxidation.
